CTP biosynthesis via salvage pathway in Botrytis porri

Class: Pyrimidine metabolism. Proteins placed by automatic annotation (unreviewed entries).

Sub-pathway: CTP from cytidine
Step 1 of 3: uridine/cytidine kinase (EC 2.7.1.48). Genes: BPOR_0193g00160 (A0A4Z1KTY7)
  uridine + ATP = UMP + ADP + H(+) [RHEA:16825]
  cytidine + ATP = CMP + ADP + H(+) [RHEA:24674]
